7,8-dihydroneopterin triphosphate biosynthesis in Siphonobacter aquaeclarae

Class: Cofactor biosynthesis. Proteins placed by automatic annotation (unreviewed entries).

Sub-pathway: 7,8-dihydroneopterin triphosphate from GTP
Step 1 of 1: GTP cyclohydrolase I (EC 3.5.4.16). Genes: folE (SAMN04488090_3058, A0A1G9RVP4)
  GTP + H2O = 7,8-dihydroneopterin 3'-triphosphate + formate + H(+) [RHEA:17473]
